L-threonine degradation via oxydo-reductase pathway in Alteromonas naphthalenivorans

Class: Amino-acid degradation. Proteins placed by automatic annotation (unreviewed entries).

Sub-pathway: glycine from L-threonine
Step 1 of 2: L-threonine 3-dehydrogenase (EC 1.1.1.103). Genes: tdh (ambt_18665, F5Z5Z3)
  L-threonine + NAD(+) = (2S)-2-amino-3-oxobutanoate + NADH + H(+) [RHEA:13161]
Step 2 of 2: glycine C-acetyltransferase (EC 2.3.1.29). Genes: kbl (ambt_18670, F5Z5Z4)
  glycine + acetyl-CoA = (2S)-2-amino-3-oxobutanoate + CoA [RHEA:20736]
